One subsystem of AGORA2 Lactobacillus pontis DSM 8475, a genome-scale metabolic model of Lactobacillus pontis DSM 8475, version 2.01: 8 reactions and 6 genes.
Reactions are grouped by the subsystem they have in other AGORA2 strains.

1. pyruvatethiamin diphosphate acetaldehydetransferase, EC 2.2.1.6
   H+ + Pyruvate + Thiamine diphosphate -> CO2 + Hydroxy ethyl Thiamin diphosphate  (cytoplasm)
   Genes: FD34_RS07210 and FD34_RS07215

2. 3 hydroxyisobutyrate dehydrogenase, EC 1.1.1.31
   3-hydroxy-2-methylpropanoate + NAD+ -> 2-methyl-3-oxopropanoate + H+ + NADH  (cytoplasm)
   Genes: FD34_RS08050 or FD34_RS02115 or FD34_RS02110

3. Isoleucine Transaminase, EC 2.6.1.42
   2-Oxoglutarate + L-isoleucine <-> 3-methyl-2-oxopentanoate + L-glutamate  (cytoplasm)

4. 2-oxoisovalerate dehydrogenase (acylating; 3-methyl-2-oxopentanoate), EC 1.2.1.25
   3-methyl-2-oxopentanoate + CoA + NAD+ -> 2-methylbutanoyl-CoA(4-) + CO2 + NADH  (cytoplasm)

5. Leucine Transaminase, EC 2.6.1.42, 2.6.1.6, 2.6.1.67
   2-Oxoglutarate + L-leucine <-> 4-methyl-2-oxopentanoate + L-glutamate  (cytoplasm)

6. 2-oxoisovalerate dehydrogenase (acylating; 4-methyl-2-oxopentaoate), EC 1.2.1.25
   4-methyl-2-oxopentanoate + CoA + NAD+ <-> CO2 + Isovaleryl-CoA + NADH  (cytoplasm)

7. Lipoamide synthase, EC 1.2.4.1
   S-Acetyldihydrolipoamide + Thiamine diphosphate -> Hydroxy ethyl Thiamin diphosphate + lipoamide  (cytoplasm)
   Genes: FD34_RS07215 and FD34_RS07210

8. 2-Methylacetyl-CoA thiolase, EC 2.3.1.16
   2-methylacetoacetyl-CoA(4-) + CoA -> Acetyl-CoA + Propanoyl-CoA  (cytoplasm)
   Genes: FD34_RS06340

Subsystem: Valine, leucine, and isoleucine metabolism